# Mismatch repair - Microbacterium protaetiae
KEGG pathway mprt03430
Organism: Microbacterium protaetiae (Prokaryotes > Bacteria > Actinomycetota > Microbacterium)
Genes are placed on KEGG's reference pathway by orthology. The organism may not use every step.
Class: Genetic Information Processing > Replication and repair

[Genes]
  ET475_02445: ATP-dependent DNA helicase PcrA [K03657; EC 5.6.2.4]
  ET475_14260: ATP-dependent helicase [K03657; EC 5.6.2.4]
  ET475_14275: ATP-dependent helicase [K03657; EC 5.6.2.4]
  ET475_13745: exodeoxyribonuclease VII large subunit [K03601; EC 3.1.11.6]
  ET475_13740: exodeoxyribonuclease VII small subunit [K03602; EC 3.1.11.6]
  ET475_06445: single-stranded DNA-binding protein [K03111]
  ET475_16570: single-stranded DNA-binding protein [K03111]
  ssb (ET475_16855): single-stranded DNA-binding protein [K03111]
  ET475_17460: DNA polymerase III subunit alpha [K02337; EC 2.7.7.7]
  ET475_06675: DNA polymerase III subunit beta [K02338; EC 2.7.7.7]
  ET475_01510: DNA polymerase III subunit gamma and tau [K02343; EC 2.7.7.7]
  holA (ET475_16230): DNA polymerase III subunit delta [K02340; EC 2.7.7.7]
  ET475_01385: DNA polymerase III subunit delta' [K02341; EC 2.7.7.7]
  ET475_13800: DNA polymerase III subunit epsilon [K02342; EC 2.7.7.7]
  ET475_17070: 3'-5' exonuclease [K02342; EC 2.7.7.7]
  ligA (ET475_16945): NAD-dependent DNA ligase LigA [K01972; EC 6.5.1.2]
